Ccl19
Organism: Mus musculus (translated from human by orthology)
Evidence: text mining, prediction, high-throughput screens or automatic expansion of pathway diagrams; not curated as such by hand
Identifier: O70460
Protein name: C-C motif chemokine 19

Text-mined or predicted regulation:
1. Sp1 induces transcription of Ccl19 [ExTRI; PMID 23649655]
2. Transcription factors without a cited paper, each regulates transcription of Ccl19: Cebpa, Ctcf, Egr1, Ets1, Hnf4a [PAZAR, DoRothEA confidence D]